Cell cycle organisation > DNA replication > elongation > single-stranded-DNA binding RPA complex > component RPA2
Vanilla planifolia, MapMan bin assignment (PLAZA 5.0)

Identifier: 13.2.3.5.2
Parent bin: Cell cycle organisation > DNA replication > elongation > single-stranded-DNA binding RPA complex

Genes assigned to this bin (3):
- HPP92_022513
- HPP92_018566
- HPP92_005459
